Bacteriochlorophyll biosynthesis in Chroogloeocystis siderophila 5.2 s.c.1

Class: Porphyrin-containing compound metabolism. Proteins placed by automatic annotation (unreviewed entries).

Member: ferredoxin:protochlorophyllide reductase (ATP-dependent) (EC 1.3.7.7). Genes: chlB (NIES1031_10840, A0A1U7HRT2)
  chlorophyllide a + oxidized 2[4Fe-4S]-[ferredoxin] + 2 ADP + 2 phosphate = protochlorophyllide a + reduced 2[4Fe-4S]-[ferredoxin] + 2 ATP + 2 H2O [RHEA:28202]
